L-serine biosynthesis in Pedobacter heparinus DSM 2366

Class: Amino-acid biosynthesis. Proteins placed by automatic annotation (unreviewed entries).

Sub-pathway: L-serine from 3-phospho-D-glycerate
Step 2 of 3: phosphoserine transaminase (EC 2.6.1.52). Genes: serC (Phep_1857, C6XVY6)
  O-phospho-L-serine + 2-oxoglutarate = 3-phosphooxypyruvate + L-glutamate [RHEA:14329]
  4-(phosphooxy)-L-threonine + 2-oxoglutarate = (R)-3-hydroxy-2-oxo-4-phosphooxybutanoate + L-glutamate [RHEA:16573]
